Riboflavin metabolism - Emergencia timonensis
KEGG pathway etm00740
Organism: Emergencia timonensis (Prokaryotes > Bacteria > Clostridia > Emergencia)
Projected from a reference pathway through KEGG orthologs, so not all of it need apply to this organism.
Class: Metabolism > Metabolism of cofactors and vitamins

[Riboflavin biosynthesis, plants and bacteria, GTP => riboflavin/FMN/FAD (module M00125, partly present)]
(1) GTP => 2,5-Diamino-6-(5-phospho-D-ribosylamino)pyrimidin-4(3H)-one. GTP + 4 H2O <=> Formate + 2,5-Diamino-6-(5-phospho-D-ribosylamino)pyrimidin-4(3H)-one + 2 Orthophosphate (R00425, EC 3.5.4.25). Catalysed by 3,4-dihydroxy 2-butanone 4-phosphate synthase / GTP cyclohydrolase II: ribA (CE91St48_16980).
(2) 2,5-Diamino-6-(5-phospho-D-ribosylamino)pyrimidin-4(3H)-one => 5-Amino-6-(5'-phosphoribosylamino)uracil. 2,5-Diamino-6-(5-phospho-D-ribosylamino)pyrimidin-4(3H)-one + H2O <=> 5-Amino-6-(5'-phosphoribosylamino)uracil + Ammonia (R03459, EC 3.5.4.26). Catalysed by diaminohydroxyphosphoribosylaminopyrimidine deaminase / 5-amino-6-(5-phosphoribosylamino)uracil reductase: ribD (CE91St48_17000).
(3) 5-Amino-6-(5'-phosphoribosylamino)uracil => 5-Amino-6-(5'-phospho-D-ribitylamino)uracil. 5-Amino-6-(5'-phospho-D-ribitylamino)uracil + NADP+ <=> 5-Amino-6-(5'-phosphoribosylamino)uracil + NADPH + H+ (R03458, EC 1.1.1.193). Catalysed by diaminohydroxyphosphoribosylaminopyrimidine deaminase / 5-amino-6-(5-phosphoribosylamino)uracil reductase: ribD.
(4) 5-Amino-6-(5'-phospho-D-ribitylamino)uracil => 5-Amino-6-(1-D-ribitylamino)uracil. Reaction R07280. No gene is listed for this step.
(5) New starting compound: D-Ribulose 5-phosphate => L-3,4-Dihydroxybutan-2-one 4-phosphate. D-Ribulose 5-phosphate <=> L-3,4-Dihydroxybutan-2-one 4-phosphate + Formate (R07281, EC 4.1.99.12). Catalysed by 3,4-dihydroxy 2-butanone 4-phosphate synthase / GTP cyclohydrolase II: ribA.
(6) 5-Amino-6-(1-D-ribitylamino)uracil + L-3,4-Dihydroxybutan-2-one 4-phosphate => 6,7-Dimethyl-8-(D-ribityl)lumazine. 5-Amino-6-(1-D-ribitylamino)uracil + L-3,4-Dihydroxybutan-2-one 4-phosphate <=> 6,7-Dimethyl-8-(D-ribityl)lumazine + 2 H2O + Orthophosphate (R04457, EC 2.5.1.78). Catalysed by 6,7-dimethyl-8-ribityllumazine synthase: ribH (CE91St48_16970).
(7) 6,7-Dimethyl-8-(D-ribityl)lumazine => Riboflavin. 2 6,7-Dimethyl-8-(D-ribityl)lumazine <=> Riboflavin + 5-Amino-6-(1-D-ribitylamino)uracil (R00066, EC 2.5.1.9). Catalysed by riboflavin synthase: ribB (CE91St48_16990).
(8) Riboflavin => FMN. ATP + Riboflavin <=> ADP + FMN (R00549, EC 2.7.1.26). Catalysed by riboflavin kinase / FMN adenylyltransferase: ribC (CE91St48_16420).
(9) FMN => FAD. ATP + FMN <=> Diphosphate + FAD (R00161, EC 2.7.7.2). Catalysed by riboflavin kinase / FMN adenylyltransferase: ribC.

[Further reactions]
  Dimethylallyl diphosphate => Dimethylallyl phosphate. Dimethylallyl diphosphate + H2O <=> Dimethylallyl phosphate + Orthophosphate (R12896, EC 3.6.1.-). Catalysed by ADP-ribose diphosphatase: nudF (CE91St48_22680).
  Prenol => Dimethylallyl phosphate. Prenol + ATP <=> Dimethylallyl phosphate + ADP (R12897, EC 2.7.1.-). Catalysed by hydroxyethylthiazole kinase: thiM (CE91St48_03700).
